Alanine, aspartate and glutamate metabolism - Nitratidesulfovibrio vulgaris Miyazaki F
KEGG pathway dvm00250
Organism: Nitratidesulfovibrio vulgaris Miyazaki F (Prokaryotes > Bacteria > Thermodesulfobacteriota > Nitratidesulfovibrio)
Genes are placed on KEGG's reference pathway by orthology. The organism may not use every step.
Class: Metabolism > Amino acid metabolism

Reactions:
  L-Glutamate <=> Ammonia + 2-Oxoglutarate. L-Glutamate + NAD+ + H2O <=> 2-Oxoglutarate + Ammonia + NADH + H+ (R00243, EC 1.4.1.2). Catalysed by glutamate dehydrogenase: DvMF_1346.
  L-Glutamate <=> Ammonia + 2-Oxoglutarate. L-Glutamate + NADP+ + H2O <=> 2-Oxoglutarate + Ammonia + NADPH + H+ (R00248, EC 1.4.1.13). Catalysed by glutamate synthase (NADPH) large chain: DvMF_2388; glutamate synthase (NADPH) small chain: DvMF_0446, DvMF_0938.
  L-Glutamine + 2-Oxoglutarate => L-Glutamate. 2 L-Glutamate + NADP+ <=> L-Glutamine + 2-Oxoglutarate + NADPH + H+ (R00114, EC 1.4.1.13). Catalysed by glutamate synthase (NADPH) large chain: DvMF_2388; glutamate synthase (NADPH) small chain: DvMF_0446, DvMF_0938.
  L-Glutamate => L-Glutamine. ATP + L-Glutamate + Ammonia <=> ADP + Orthophosphate + L-Glutamine (R00253, EC 6.3.1.2). Catalysed by glutamine synthetase: DvMF_1590, DvMF_2099.
  L-Glutamine => Ammonia + L-Glutamate. L-Glutamine + H2O <=> L-Glutamate + Ammonia (R00256, EC 3.5.1.2, 6.3.5.5). Catalysed by carbamoyl-phosphate synthase large subunit: DvMF_2306; carbamoyl-phosphate synthase small subunit: DvMF_2370; phosphoribosylformylglycinamidine synthase subunit PurQ / glutaminase: DvMF_0434.
  L-Glutamine => Carbamoyl phosphate. 2 ATP + L-Glutamine + HCO3- + H2O <=> 2 ADP + Orthophosphate + L-Glutamate + Carbamoyl phosphate (R00575, EC 6.3.5.5). Catalysed by carbamoyl-phosphate synthase large subunit: DvMF_2306; carbamoyl-phosphate synthase small subunit: DvMF_2370.
  L-Glutamine => D-Glucosamine 6-phosphate. L-Glutamine + D-Fructose 6-phosphate <=> L-Glutamate + D-Glucosamine 6-phosphate (R00768, EC 2.6.1.16). Catalysed by glutamine---fructose-6-phosphate transaminase (isomerizing): DvMF_1706.
  L-Glutamine => 5-Phosphoribosylamine. 5-Phosphoribosylamine + Diphosphate + L-Glutamate <=> L-Glutamine + 5-Phospho-alpha-D-ribose 1-diphosphate + H2O (R01072, EC 2.4.2.14). Catalysed by amidophosphoribosyltransferase: DvMF_2307.
  (S)-1-Pyrroline-5-carboxylate <=> L-Glutamate. (S)-1-Pyrroline-5-carboxylate + NAD+ + 2 H2O <=> L-Glutamate + NADH + H+ (R00707, EC 1.2.1.88). Catalysed by RHH-type transcriptional regulator, proline utilization regulon repressor / proline dehydrogenase / delta 1-pyrroline-5-carboxylate dehydrogenase: DvMF_2146.
  (S)-1-Pyrroline-5-carboxylate <=> L-Glutamate. (S)-1-Pyrroline-5-carboxylate + NADP+ + 2 H2O <=> L-Glutamate + NADPH + H+ (R00708, EC 1.2.1.88). Catalysed by RHH-type transcriptional regulator, proline utilization regulon repressor / proline dehydrogenase / delta 1-pyrroline-5-carboxylate dehydrogenase: DvMF_2146.
  Pyruvate => L-Alanine. L-Alanine + NAD+ + H2O <=> Pyruvate + Ammonia + NADH + H+ (R00396, EC 1.4.1.1). Catalysed by alanine dehydrogenase: DvMF_2154, DvMF_0517.
  L-Aspartate <=> Oxaloacetate. L-Aspartate + 2-Oxoglutarate <=> Oxaloacetate + L-Glutamate (R00355, EC 2.6.1.1). Catalysed by aspartate aminotransferase: DvMF_2204; aspartate aminotransferase: DvMF_2889.
  L-Aspartate => Oxaloacetate. L-Aspartate + H2O + Oxygen <=> Oxaloacetate + Ammonia + Hydrogen peroxide (R00357, EC 1.4.3.16). Catalysed by L-aspartate oxidase: DvMF_0526, DvMF_2358.
  L-Asparagine => L-Aspartate. L-Asparagine + H2O <=> L-Aspartate + Ammonia (R00485, EC 3.5.1.1). Catalysed by L-asparaginase / beta-aspartyl-peptidase: DvMF_0839.
  L-Aspartate => Fumarate. L-Aspartate <=> Fumarate + Ammonia (R00490, EC 4.3.1.1). Catalysed by aspartate ammonia-lyase: DvMF_0565.
  L-Aspartate => N6-(1,2-Dicarboxyethyl)-AMP. GTP + IMP + L-Aspartate <=> GDP + Orthophosphate + N6-(1,2-Dicarboxyethyl)-AMP (R01135, EC 6.3.4.4). Catalysed by adenylosuccinate synthase: DvMF_1939.
  N6-(1,2-Dicarboxyethyl)-AMP => Fumarate. N6-(1,2-Dicarboxyethyl)-AMP <=> Fumarate + AMP (R01083, EC 4.3.2.2). Catalysed by adenylosuccinate lyase: DvMF_1468.
  L-Aspartate => N-Carbamoyl-L-aspartate. Carbamoyl phosphate + L-Aspartate <=> Orthophosphate + N-Carbamoyl-L-aspartate (R01397, EC 2.1.3.2). Catalysed by aspartate carbamoyltransferase catalytic subunit: DvMF_1425.
  L-Aspartate => N-(L-Arginino)succinate. ATP + L-Citrulline + L-Aspartate <=> AMP + Diphosphate + N-(L-Arginino)succinate (R01954, EC 6.3.4.5). Catalysed by argininosuccinate synthase: DvMF_0047.
  N-(L-Arginino)succinate => Fumarate. N-(L-Arginino)succinate <=> Fumarate + L-Arginine (R01086, EC 4.3.2.1). Catalysed by argininosuccinate lyase: DvMF_0048.
